A KEGG organism pathway
Organism: Tannerella forsythia (Prokaryotes > Bacteria > Bacteroidota > Tannerella)
Derived from the reference map by orthology, which does not show that the pathway is active here.

[Reaction sequence 1]
Step 1: Pantothenate => D-4'-Phosphopantothenate. ATP + Pantothenate <=> ADP + D-4'-Phosphopantothenate (R03018, EC 2.7.1.33). Catalysed by type I pantothenate kinase: coaA (BFO_2259).
Step 2: D-4'-Phosphopantothenate => (R)-4'-Phosphopantothenoyl-L-cysteine. CTP + D-4'-Phosphopantothenate + L-Cysteine <=> CMP + Diphosphate + (R)-4'-Phosphopantothenoyl-L-cysteine (R04231, EC 6.3.2.5). Catalysed by phosphopantothenoylcysteine decarboxylase / phosphopantothenate---cysteine ligase: coaBC (BFO_2534).
Step 3: (R)-4'-Phosphopantothenoyl-L-cysteine => Pantetheine 4'-phosphate. (R)-4'-Phosphopantothenoyl-L-cysteine <=> Pantetheine 4'-phosphate + CO2 (R03269, EC 4.1.1.36). Catalysed by phosphopantothenoylcysteine decarboxylase / phosphopantothenate---cysteine ligase: coaBC.
Step 4: Pantetheine 4'-phosphate <=> Dephospho-CoA. ATP + Pantetheine 4'-phosphate <=> Diphosphate + Dephospho-CoA (R03035, EC 2.7.7.3). Catalysed by pantetheine-phosphate adenylyltransferase: coaD (BFO_1081).
Step 5: Dephospho-CoA => CoA. ATP + Dephospho-CoA <=> ADP + CoA (R00130, EC 2.7.1.24). Catalysed by dephospho-CoA kinase: coaE (BFO_0179).

[Reaction sequence 2 (genes listed for only part of it)]
Step 1: L-Valine <=> 3-Methyl-2-oxobutanoic acid. L-Valine + 2-Oxoglutarate <=> 3-Methyl-2-oxobutanoic acid + L-Glutamate (R01214, EC 2.6.1.42). Catalysed by branched-chain amino acid aminotransferase: ilvE (BFO_3130).
Step 2: 3-Methyl-2-oxobutanoic acid => 2-Dehydropantoate. 5,10-Methylenetetrahydrofolate + 3-Methyl-2-oxobutanoic acid + H2O <=> Tetrahydrofolate + 2-Dehydropantoate (R01226, EC 2.1.2.11). Catalysed by 3-methyl-2-oxobutanoate hydroxymethyltransferase: panB (BFO_0221).
Step 3: 2-Dehydropantoate <=> (R)-Pantoate. Reaction R02472. No gene is listed for this step.
Step 4: New starting compound: L-Aspartate => beta-Alanine. L-Aspartate <=> beta-Alanine + CO2 (R00489, EC 4.1.1.11). Catalysed by aspartate 1-decarboxylase: panD (BFO_0318).
Step 5: (R)-Pantoate + beta-Alanine => Pantothenate. ATP + (R)-Pantoate + beta-Alanine <=> AMP + Diphosphate + Pantothenate (R02473, EC 6.3.2.1). Catalysed by pantoate--beta-alanine ligase: panC (BFO_0319).

[Further reactions]
- CoA + Apo-[acyl-carrier protein] => Acyl-carrier protein + Adenosine 3',5'-bisphosphate. CoA + Apo-[acyl-carrier protein] <=> Adenosine 3',5'-bisphosphate + Acyl-carrier protein (R01625, EC 2.7.8.-). Catalysed by 4'-phosphopantetheinyl transferase: BFO_2910.
- Pantetheine => Pantetheine 4'-phosphate. ATP + Pantetheine <=> ADP + Pantetheine 4'-phosphate (R02971, EC 2.7.1.33). Catalysed by type I pantothenate kinase: coaA.
- N-((R)-Pantothenoyl)-L-cysteine => (R)-4'-Phosphopantothenoyl-L-cysteine. ATP + N-((R)-Pantothenoyl)-L-cysteine <=> ADP + (R)-4'-Phosphopantothenoyl-L-cysteine (R04391, EC 2.7.1.33). Catalysed by type I pantothenate kinase: coaA.

The pathway described above: Pantothenate and CoA biosynthesis - Tannerella forsythia
KEGG pathway tfo00770
Class: Metabolism > Metabolism of cofactors and vitamins

[Modules complete in this genome]
- Coenzyme A biosynthesis, pantothenate => CoA (M00120)
